Organism: Daucus carota
Source: MapMan bin assignment (PLAZA 5.0)

Genes assigned to this bin (1):
- DCAR_025464

MapMan bin: RNA processing > organelle machinery > RNA modification > C-to-U RNA editing > PPR-type RNA editing factor activities > RNA editing factor (ECB2/VAC1)
Identifier: 16.11.3.3.4.42
Parent bin: RNA processing > organelle machinery > RNA modification > C-to-U RNA editing > PPR-type RNA editing factor activities
